ecModel_batch_curated (Yeast-Species-GEMs, ec_Lachancea_fermentati_GEM): Histidine metabolism
Organism: Lachancea fermentati
19 reactions and 13 genes.

1. aldehyde dehydrogenase (3-aminopropanal, NAD), EC 1.2.1.3
   3-aminopropanal + H2O + NAD → beta-alanine + 2 H+ + NADH  (cytoplasm)
   Genes: A0A1G4MDK2_LACFM or A0A1G4M9Y4_LACFM or A0A1G4MDP3_LACFM

2. aldehyde dehydrogenase (acetaldehyde, NADP), EC 1.2.1.4
   acetaldehyde + H2O + NADP(+) → acetate + 2 H+ + NADPH  (cytoplasm)
   Genes: A0A1G4MIB6_LACFM or A0A1G4MIB6_LACFM or A0A1G4M7Q9_LACFM or A0A1G4MC91_LACFM

3. aldehyde dehydrogenase (acetylaldehyde, NAD), EC 1.2.1.5
   acetaldehyde + H2O + NAD → acetate + 2 H+ + NADH  (mitochondrion)
   Genes: A0A1G4MIB6_LACFM or A0A1G4MIB6_LACFM or A0A1G4M7Q9_LACFM or A0A1G4MC91_LACFM

4. aldehyde dehydrogenase (acetylaldehyde, NADP), EC 1.2.1.5
   acetaldehyde + H2O + NADP(+) → acetate + 2 H+ + NADPH  (mitochondrion)
   Genes: A0A1G4MIB6_LACFM or A0A1G4MIB6_LACFM or A0A1G4M7Q9_LACFM or A0A1G4MC91_LACFM

5. aldehyde dehydrogenase (indole-3-acetaldehyde, NAD), EC 1.2.1.5
   H2O + indol-3-ylacetaldehyde + NAD → 2 H+ + indole-3-acetate + NADH  (mitochondrion)
   Genes: A0A1G4MIB6_LACFM or A0A1G4MIB6_LACFM or A0A1G4M7Q9_LACFM or A0A1G4MC91_LACFM

6. aldehyde dehydrogenase (indole-3-acetaldehyde, NADP), EC 1.2.1.4
   H2O + indol-3-ylacetaldehyde + NADP(+) → 2 H+ + indole-3-acetate + NADPH  (cytoplasm)
   Genes: A0A1G4MIB6_LACFM or A0A1G4MIB6_LACFM or A0A1G4M7Q9_LACFM or A0A1G4MC91_LACFM

7. aldehyde dehydrogenase (indole-3-acetaldehyde, NADP), EC 1.2.1.5
   H2O + indol-3-ylacetaldehyde + NADP(+) → 2 H+ + indole-3-acetate + NADPH  (mitochondrion)
   Genes: A0A1G4MIB6_LACFM or A0A1G4MIB6_LACFM or A0A1G4M7Q9_LACFM or A0A1G4MC91_LACFM

8. aldehyde dehydrogenase (phenylacetaldehyde, NAD), EC 1.2.1.3
   H2O + NAD + phenylacetaldehyde → 2 H+ + NADH + phenylacetic acid  (cytoplasm)
   Genes: A0A1G4MDK2_LACFM or A0A1G4MDP3_LACFM

9. Aminobutyraldehyde dehydrogenase, EC 1.2.1.5
   4-aminobutanal + H2O + NAD → gamma-aminobutyrate + 2 H+ + NADH  (mitochondrion)
   Genes: A0A1G4MIB6_LACFM or A0A1G4MIB6_LACFM or A0A1G4M7Q9_LACFM or A0A1G4MC91_LACFM

10. ATP phosphoribosyltransferase, EC 2.4.2.17
   ATP + PRPP → 5-phosphoribosyl-ATP + diphosphate  (cytoplasm)
   Genes: A0A1G4M7T9_LACFM

11. phosphoribosyl-ATP pyrophosphatase (No1)
   5-phosphoribosyl-ATP + H2O + 7.9365e-06 prot_A0A1G4MGL5 → 1-(5-phosphoribosyl)-5'-AMP + diphosphate + H+  (cytoplasm)
   Genes: A0A1G4MGL5_LACFM

12. phosphoribosyl-AMP cyclohydrolase (No1)
   1-(5-phosphoribosyl)-5'-AMP + H2O + 7.9365e-06 prot_A0A1G4MGL5 → 1-(5-phospho-D-ribosyl)-5-[(5-phospho-D-ribosylamino)methylideneamino]imidazole-4-carboxamide  (cytoplasm)
   Genes: A0A1G4MGL5_LACFM

13. 1-(5-phosphoribosyl)-5-[(5-phosphoribosylamino)methylideneamino)imidazole-4-carboxamide isomerase (No1)
   1-(5-phospho-D-ribosyl)-5-[(5-phospho-D-ribosylamino)methylideneamino]imidazole-4-carboxamide + 8.6806e-06 prot_A0A1G4MBH4 → 5-[(5-phospho-1-deoxy-D-ribulos-1-ylamino)methylideneamino]-1-(5-phospho-D-ribosyl)imidazole-4-carboxamide  (cytoplasm)
   Genes: A0A1G4MBH4_LACFM

14. Imidazole-glycerol-3-phosphate synthase (No1)
   5-[(5-phospho-1-deoxy-D-ribulos-1-ylamino)methylideneamino]-1-(5-phospho-D-ribosyl)imidazole-4-carboxamide + L-glutamine + 1.2626e-05 prot_A0A1G4M9K9 → AICAR + D-erythro-1-(imidazol-4-yl)glycerol 3-phosphate + H+ + L-glutamate  (cytoplasm)
   Genes: A0A1G4M9K9_LACFM

15. imidazoleglycerol-phosphate dehydratase (No1)
   D-erythro-1-(imidazol-4-yl)glycerol 3-phosphate + 0.00010753 prot_A0A1G4MI72 → 3-(imidazol-4-yl)-2-oxopropyl dihydrogen phosphate + H2O  (cytoplasm)
   Genes: A0A1G4MI72_LACFM

16. histidinol-phosphate transaminase, EC 2.6.1.9
   3-(imidazol-4-yl)-2-oxopropyl dihydrogen phosphate + L-glutamate → 2-oxoglutarate + L-histidinol phosphate  (cytoplasm)
   Genes: A0A1G4MDS7_LACFM

17. histidinol-phosphatase (No1)
   H2O + L-histidinol phosphate + 6.6138e-07 prot_A0A1G4MFC2 → L-histidinol + phosphate  (cytoplasm)
   Genes: A0A1G4MFC2_LACFM

18. histidinol dehydrogenase (No1)
   H2O + L-histidinol + 2 NAD + 7.9365e-06 prot_A0A1G4MGL5 → 3 H+ + L-histidine + 2 NADH  (cytoplasm)
   Genes: A0A1G4MGL5_LACFM

19. acetaldehyde dehydrogenase, EC 1.2.1.3
   acetaldehyde + H2O + NAD → acetate + H+ + NADH  (cytoplasm)
   Genes: A0A1G4MIB6_LACFM or A0A1G4MDK2_LACFM or A0A1G4MIB6_LACFM or A0A1G4M7Q9_LACFM or A0A1G4M9Y4_LACFM or A0A1G4MDP3_LACFM or A0A1G4MC91_LACFM